# RNA polymerase - Candidatus Southlakia epibionticum
KEGG pathway sepb03020
Organism: Candidatus Southlakia epibionticum (Prokaryotes > Bacteria > Bacteria incertae sedis > Southlakia)
The steps and any description are KEGG's general ones. This genome's genes are matched to them by orthology.
Only part of this genome's gene assignments is listed here.
Class: Genetic Information Processing > Transcription

Genes:
SEML1_0447: DNA-directed RNA polymerase subunit alpha [K03040; EC 2.7.7.6]
SEML1_0491: DNA-directed RNA polymerase subunit beta [K03043; EC 2.7.7.6]
rpoC (SEML1_0490): DNA-directed RNA polymerase subunit beta' [K03046; EC 2.7.7.6]
